Fatty acid biosynthesis in Maritimibacter alkaliphilus HTCC2654

Class: Lipid metabolism. Proteins placed by automatic annotation (unreviewed entries).

Member: enoyl-[acyl-carrier-protein] reductase (NADH) (EC 1.3.1.9). Genes: RB2654_04381 (A3VKB1), RB2654_18278 (A3VMP0)
  a 2,3-saturated acyl-[ACP] + NAD(+) = a (2E)-enoyl-[ACP] + NADH + H(+) [RHEA:10240]
Member: beta-ketoacyl-[acyl-carrier-protein] synthase III (EC 2.3.1.180). Genes: fabH (RB2654_04884, A3VLC5)
  malonyl-[ACP] + acetyl-CoA + H(+) = 3-oxobutanoyl-[ACP] + CO2 + CoA [RHEA:12080]
Member: 3-hydroxyacyl-[acyl-carrier-protein] dehydratase (EC 4.2.1.59). Genes: RB2654_18268 (A3VMN8)
  a (3R)-hydroxyacyl-[ACP] = a (2E)-enoyl-[ACP] + H2O [RHEA:13097]
Member: 3-oxoacyl-[acyl-carrier-protein] reductase (EC 1.1.1.100). Genes: RB2654_03054 (A3VDR9)
  a (3R)-hydroxyacyl-[ACP] + NADP(+) = a 3-oxoacyl-[ACP] + NADPH + H(+) [RHEA:17397]
Member: beta-ketoacyl-[acyl-carrier-protein] synthase I (EC 2.3.1.41); beta-ketoacyl-[acyl-carrier-protein] synthase II (EC 2.3.1.179). Genes: RB2654_03064 (A3VDS1)
  a fatty acyl-[ACP] + malonyl-[ACP] + H(+) = a 3-oxoacyl-[ACP] + holo-[ACP] + CO2 [RHEA:22836]
  (9Z)-hexadecenoyl-[ACP] + malonyl-[ACP] + H(+) = 3-oxo-(11Z)-octadecenoyl-[ACP] + holo-[ACP] + CO2 [RHEA:55040]
Other members. Genes: acpP (RB2654_03059, A3VDS0), RB2654_07811 (A3VIP0)
